Pentose phosphate pathway in Fermentimonas caenicola

Class: Carbohydrate degradation. Proteins placed by automatic annotation (unreviewed entries).

Sub-pathway: D-ribulose 5-phosphate from D-glucose 6-phosphate (oxidative stage)
Step 1 of 3: glucose-6-phosphate dehydrogenase (NADP(+)) (EC 1.1.1.49); glucose-6-phosphate dehydrogenase [NAD(P)(+)] (EC 1.1.1.363). Genes: zwf (ING2E5B_0136, A0A098BXL8)
  D-glucose 6-phosphate + NADP(+) = 6-phospho-D-glucono-1,5-lactone + NADPH + H(+) [RHEA:15841]
Step 2 of 3: 6-phosphogluconolactonase (EC 3.1.1.31). Genes: pgl (ING2E5B_0135, A0A098BW60)
  6-phospho-D-glucono-1,5-lactone + H2O = 6-phospho-D-gluconate + H(+) [RHEA:12556]
Step 3 of 3: phosphogluconate dehydrogenase (NADP(+)-dependent, decarboxylating) (EC 1.1.1.44). Genes: PGD (ING2E5B_2328, A0A098C2C4)
  6-phospho-D-gluconate + NADP(+) = D-ribulose 5-phosphate + CO2 + NADPH [RHEA:10116]
